Cell wall organisation > cellulose > cellulose synthase complex (CSC) > CSC trafficking > regulatory protein (SHOU4)
Solanum tuberosum, MapMan bin assignment (PLAZA 5.0)

Identifier: 21.1.1.3.1
Parent bin: Cell wall organisation > cellulose > cellulose synthase complex (CSC) > CSC trafficking

Genes assigned to this bin (3):
- LOC102581613 (uncharacterized membrane protein At1g16860-like)
- LOC102582608 (uncharacterized membrane protein At1g16860-like)
- LOC102604815 (uncharacterized membrane protein At1g16860-like)
